Organism: Microbacterium pygmaeum. Proteins placed by automatic annotation (unreviewed entries).

Sub-pathway: FMN from riboflavin (ATP route)
Step 1 of 1: riboflavin kinase (EC 2.7.1.26); FAD synthase (EC 2.7.7.2). Genes: SAMN04489810_2976 (A0A1G8C3R7)
  riboflavin + ATP = FMN + ADP + H(+) [RHEA:14357]
  FMN + ATP + H(+) = FAD + diphosphate [RHEA:17237]

Pathway: FMN biosynthesis (cofactor biosynthesis) in Microbacterium pygmaeum.
